One subsystem of AGORA2 Lactobacillus gasseri ERR2221406, a genome-scale metabolic model of Lactobacillus gasseri ERR2221406, version 2.01: 18 reactions and 2 genes.
Reactions are grouped by the subsystem they have in other AGORA2 strains.

1. Hydrolysis of L-alanyl-L-aspartate, EC 3.4.11.23
   L-alanyl-L-aspartate + H2O <=> L-alanine + L-aspartate  (cytoplasm)
   Genes: ERR2221406.contigs.RAST.CDS.1150 or ERR2221406.contigs.RAST.CDS.1194

2. Hydrolysis of L-alanyl-L-glutamine, EC 3.4.11.23
   L-alanyl-L-glutamine + H2O <=> L-alanine + L-glutamine  (cytoplasm)
   Genes: ERR2221406.contigs.RAST.CDS.1150 or ERR2221406.contigs.RAST.CDS.1194

3. Hydrolysis of L-alanyl-L-glutamate, EC 3.4.11.23
   L-alanyl-L-glutamate + H2O <=> L-alanine + L-glutamate  (cytoplasm)
   Genes: ERR2221406.contigs.RAST.CDS.1150 or ERR2221406.contigs.RAST.CDS.1194

4. Hydrolysis of L-alanylglycine, EC 3.4.11.23
   L-alanylglycine + H2O <=> L-alanine + Glycine  (cytoplasm)
   Genes: ERR2221406.contigs.RAST.CDS.1150 or ERR2221406.contigs.RAST.CDS.1194

5. Hydrolysis of L-alanyl-L-histidine, EC 3.4.11.23
   L-alanyl-L-histidine + H2O <=> L-alanine + L-histidine  (cytoplasm)
   Genes: ERR2221406.contigs.RAST.CDS.1150 or ERR2221406.contigs.RAST.CDS.1194

6. Hydrolysis of L-alanyl-L-leucine, EC 3.4.11.23
   L-alanyl-L-leucine + H2O <=> L-alanine + L-leucine  (cytoplasm)
   Genes: ERR2221406.contigs.RAST.CDS.1150 or ERR2221406.contigs.RAST.CDS.1194

7. Hydrolysis of L-alanyl-L-threonine, EC 3.4.11.23
   L-alanyl-L-threonine + H2O <=> L-alanine + L-threonine  (cytoplasm)
   Genes: ERR2221406.contigs.RAST.CDS.1150 or ERR2221406.contigs.RAST.CDS.1194

8. Hydrolysis of L-methionyl-L-alanine, EC 3.4.11.23
   H2O + L-methionyl-L-alanine <=> L-alanine + L-methionine  (cytoplasm)
   Genes: ERR2221406.contigs.RAST.CDS.1150 or ERR2221406.contigs.RAST.CDS.1194

9. Hydrolysis of Glycyl-L-methionine, EC 3.4.11.23
   Glycyl-L-methionine + H2O <=> Glycine + L-methionine  (cytoplasm)
   Genes: ERR2221406.contigs.RAST.CDS.1150 or ERR2221406.contigs.RAST.CDS.1194

10. Hydrolysis of Glycyl-L-asparagine, EC 3.4.11.23
   Glycyl-L-asparagine + H2O <=> L-asparagine + Glycine  (cytoplasm)
   Genes: ERR2221406.contigs.RAST.CDS.1150 or ERR2221406.contigs.RAST.CDS.1194

11. Hydrolysis of Glycyl-L-aspartate, EC 3.4.11.23
   Glycyl-L-aspartate + H2O <=> L-aspartate + Glycine  (cytoplasm)
   Genes: ERR2221406.contigs.RAST.CDS.1150 or ERR2221406.contigs.RAST.CDS.1194

12. Hydrolysis of Glycyl-L-glutamine, EC 3.4.11.23
   Glycyl-L-glutamine + H2O <=> L-glutamine + Glycine  (cytoplasm)
   Genes: ERR2221406.contigs.RAST.CDS.1150 or ERR2221406.contigs.RAST.CDS.1194

13. Hydrolysis of Glycyl-L-glutamate, EC 3.4.11.23
   Glycyl-L-glutamate + H2O <=> L-glutamate + Glycine  (cytoplasm)
   Genes: ERR2221406.contigs.RAST.CDS.1150 or ERR2221406.contigs.RAST.CDS.1194

14. Hydrolysis of Glycylleucine, EC 3.4.11.2
   Glycylleucine + H2O <=> Glycine + L-leucine  (cytoplasm)
   Genes: ERR2221406.contigs.RAST.CDS.1150 or ERR2221406.contigs.RAST.CDS.1194

15. Hydrolysis of Glycylphenylalanine, EC 3.4.11.2
   Glycylphenylalanine + H2O <=> Glycine + L-phenylalanine  (cytoplasm)
   Genes: ERR2221406.contigs.RAST.CDS.1150 or ERR2221406.contigs.RAST.CDS.1194

16. Hydrolysis of Prolylglycine, EC 3.4.13.18
   Glycylproline + H2O <=> Glycine + L-proline  (cytoplasm)
   Genes: ERR2221406.contigs.RAST.CDS.1150 or ERR2221406.contigs.RAST.CDS.1194

17. Hydrolysis of Glycyl-L-tyrosine, EC 3.4.11.23
   Glycyl-L-tyrosine + H2O <=> Glycine + L-tyrosine  (cytoplasm)
   Genes: ERR2221406.contigs.RAST.CDS.1150 or ERR2221406.contigs.RAST.CDS.1194

18. Gly-Cys aminopeptidase
   Gly-Cys + H2O => L-cysteine + Glycine  (cytoplasm)
   Genes: ERR2221406.contigs.RAST.CDS.1150 or ERR2221406.contigs.RAST.CDS.1194

Subsystem: Peptide metabolism